Organism: Thermocrinis albus DSM 14484. Proteins placed by automatic annotation (unreviewed entries).

Sub-pathway: D-glycero-alpha-D-manno-heptose 7-phosphate and D-glycero-beta-D-manno-heptose 7-phosphate from sedoheptulose 7-phosphate
Step 1 of 1: D-sedoheptulose-7-phosphate isomerase (EC 5.3.1.28). Genes: gmhA (Thal_1232, D3SM84)
  2 D-sedoheptulose 7-phosphate = D-glycero-alpha-D-manno-heptose 7-phosphate + D-glycero-beta-D-manno-heptose 7-phosphate [RHEA:27489]

Pathway: D-glycero-D-manno-heptose 7-phosphate biosynthesis (carbohydrate biosynthesis) in Thermocrinis albus DSM 14484.
